Selenocysteinyl-tRNA(Sec) biosynthesis in Dialister histaminiformans

Class: Aminoacyl-tRNA biosynthesis. Proteins placed by automatic annotation (unreviewed entries).

Sub-pathway: L-seryl-tRNA(Sec) from L-serine and tRNA(Sec)
Step 1 of 1: serine--tRNA ligase (EC 6.1.1.11). Genes: serS (SAMN02910343_00453, A0A1G5V822)
  tRNA(Sec) + L-serine + ATP = L-seryl-tRNA(Sec) + AMP + diphosphate + H(+) [RHEA:42580]
  tRNA(Ser) + L-serine + ATP = L-seryl-tRNA(Ser) + AMP + diphosphate + H(+) [RHEA:12292]
